Amino acid metabolism > biosynthesis > aspartate family > aspartate-derived amino acids > isoleucine > acetolactate synthase complex > catalytic subunit
Oropetium thomaeum, MapMan bin assignment (PLAZA 5.0)

Identifier: 4.1.2.2.8.3.1
Parent bin: Amino acid metabolism > biosynthesis > aspartate family > aspartate-derived amino acids > isoleucine > acetolactate synthase complex

Genes assigned to this bin (2):
- Ot_Chr1_g14179
- Ot_Chr1_g11265
